HIP1: predicted functional interactions
Reactome functional interaction network. Organism: Homo sapiens.

- HIP1 has a predicted functional interaction (classifier score) with HSPA1A (0.89), SMURF1 (0.89), SNAP91 (0.90).